Path2Models BMID000000140519: D-Glutamine and D-glutamate metabolism
Organism: Carnobacterium sp. (strain 17-4)
6 reactions and 13 genes.
The model assigns no subsystems; reactions are grouped by the KEGG pathway of their KEGG reaction, so a group may be only a fragment of its pathway. Arrows are two-way because the pipeline did not curate directions.

- H(+) + ADP + phosphate + UDP-N-acetylmuramoyl-L-alanyl-D-glutamate(4-) <-> UDP-N-acetylmuramoyl-L-alaninate(3-) + ATP + D-glutamate in the intracellular. UDP-N-acetylmuramoyl-L-alanine:D-glutamate ligase(ADP-forming) (EC 6.3.2.9), encoded by CAR_c08010 or MetaCyc_GHHT_1709_MONOMER or MetaCyc_GHHT_801_MONOMER.
- L-glutamate <-> D-glutamate in the intracellular. glutamate racemase (EC 5.1.1.3), encoded by CAR_c06240 or MetaCyc_GHHT_624_MONOMER.
- H(+) + UDP-N-acetylmuramoyl-L-alaninate(3-) + ADP + phosphate <-> ATP + L-alanine zwitterion + UDP-N-acetyl-alpha-D-muramate in the intracellular. UDP-N-acetylmuramate:L-alanine ligase (ADP-forming) (EC 6.3.2.8), encoded by CAR_c07280 or MetaCyc_GHHT_728_MONOMER.
- H2O + L-glutamine zwitterion <-> NH4(+) + L-glutamate in the intracellular. L-Glutamine amidohydrolase (EC 1.4.1.13, 1.4.7.1, 3.5.1.2, 3.5.1.38, 4.3.3.6, 6.3.5.4, 6.3.5.5), encoded by CAR_c13090 or CAR_c13110 or MetaCyc_GHHT_1214_MONOMER or MetaCyc_GHHT_1215_MONOMER.
- H2O + NADP(+) + L-glutamate <-> H(+) + NH4(+) + 2-oxoglutarate + NADPH in the intracellular. L-Glutamate:NADP+ oxidoreductase (deaminating) (EC 1.4.1.13, 1.4.1.2, 1.4.1.3, 1.4.1.4), encoded by CAR_c09170.
- H2O + NAD(+) + L-glutamate <-> H(+) + NADH(2-) + NH4(+) + 2-oxoglutarate in the intracellular. L-glutamate:NAD+ oxidoreductase (deaminating) (EC 1.4.1.2, 1.4.1.3, 1.4.1.4), encoded by CAR_c09170 or MetaCyc_GHHT_917_MONOMER.